A KEGG organism pathway
Organism: Trichophyton benhamiae (Eukaryotes > Fungi > Ascomycetes > Eurotiomycetes)
The steps and any description are KEGG's general ones. This genome's genes are matched to them by orthology.

Reaction sequence 1 (genes listed for only part of it)
1. GTP => 2,5-Diamino-6-(5-phospho-D-ribosylamino)pyrimidin-4(3H)-one. GTP + 4 H2O <=> Formate + 2,5-Diamino-6-(5-phospho-D-ribosylamino)pyrimidin-4(3H)-one + 2 Orthophosphate (R00425, EC 3.5.4.25). Catalysed by GTP cyclohydrolase II: ARB_03607.
2. 2,5-Diamino-6-(5-phospho-D-ribosylamino)pyrimidin-4(3H)-one => 2,5-Diamino-6-(5-phospho-D-ribitylamino)pyrimidin-4(3H)-one. 2,5-Diamino-6-(5-phospho-D-ribosylamino)pyrimidin-4(3H)-one + NADH + H+ <=> 2,5-Diamino-6-(5-phospho-D-ribitylamino)pyrimidin-4(3H)-one + NAD+ (R09375, EC 1.1.1.302). Catalysed by 2,5-diamino-6-(ribosylamino)-4(3H)-pyrimidinone 5'-phosphate reductase: ARB_06025. Alternatively: 2,5-Diamino-6-(5-phospho-D-ribosylamino)pyrimidin-4(3H)-one + NADPH + H+ <=> 2,5-Diamino-6-(5-phospho-D-ribitylamino)pyrimidin-4(3H)-one + NADP+ (R09376, EC 1.1.1.302). Catalysed by 2,5-diamino-6-(ribosylamino)-4(3H)-pyrimidinone 5'-phosphate reductase: ARB_06025.
3. 2,5-Diamino-6-(5-phospho-D-ribitylamino)pyrimidin-4(3H)-one => 5-Amino-6-(5'-phospho-D-ribitylamino)uracil. Reaction R09377. No gene is listed for this step.
4. 5-Amino-6-(5'-phospho-D-ribitylamino)uracil => 5-Amino-6-(1-D-ribitylamino)uracil. Reaction R07280. No gene is listed for this step.
5. New starting compound: D-Ribulose 5-phosphate => L-3,4-Dihydroxybutan-2-one 4-phosphate. D-Ribulose 5-phosphate <=> L-3,4-Dihydroxybutan-2-one 4-phosphate + Formate (R07281, EC 4.1.99.12). Catalysed by 3,4-dihydroxy 2-butanone 4-phosphate synthase: ARB_07451.
6. 5-Amino-6-(1-D-ribitylamino)uracil + L-3,4-Dihydroxybutan-2-one 4-phosphate => 6,7-Dimethyl-8-(D-ribityl)lumazine. 5-Amino-6-(1-D-ribitylamino)uracil + L-3,4-Dihydroxybutan-2-one 4-phosphate <=> 6,7-Dimethyl-8-(D-ribityl)lumazine + 2 H2O + Orthophosphate (R04457, EC 2.5.1.78). Catalysed by 6,7-dimethyl-8-ribityllumazine synthase: ARB_00975.
7. 6,7-Dimethyl-8-(D-ribityl)lumazine => Riboflavin. 2 6,7-Dimethyl-8-(D-ribityl)lumazine <=> Riboflavin + 5-Amino-6-(1-D-ribitylamino)uracil (R00066, EC 2.5.1.9). Catalysed by riboflavin synthase: ARB_05425.
8. Riboflavin => FMN. ATP + Riboflavin <=> ADP + FMN (R00549, EC 2.7.1.26). Catalysed by riboflavin kinase: ARB_05057.
9. FMN => FAD. ATP + FMN <=> Diphosphate + FAD (R00161, EC 2.7.7.2). Catalysed by FAD synthetase: ARB_06321.

Further reactions
  FMN => Riboflavin. FMN + H2O <=> Riboflavin + Orthophosphate (R00548, EC 3.1.3.2). Catalysed by acid phosphatase: ARB_02167; low molecular weight phosphotyrosine protein phosphatase: ARB_02485.
  Dimethylallyl diphosphate => Dimethylallyl phosphate. Dimethylallyl diphosphate + H2O <=> Dimethylallyl phosphate + Orthophosphate (R12896, EC 3.6.1.-). Catalysed by ADP-ribose diphosphatase: ARB_07090.

The pathway described above: Riboflavin metabolism - Trichophyton benhamiae
KEGG pathway abe00740
Class: Metabolism > Metabolism of cofactors and vitamins
